Organism: Rattus norvegicus (translated from human by orthology)

Regulation collected from pathway and interaction resources:
- A6J4J4 acts on [this gene product] [SPIKE; PMID 17525332]
- Signalling regulators without a cited paper, each acts on [this gene product]: Atr [HPRD, PhosphoSite, iPTMnet, phosphoELM]
- Binding partners, no direction known: A6IW42 [HINT, HPRD, HuRI, IntAct, SPIKE; PMID 17417653, 17545466, 17652513, 21705323, 32453425, 33961781, 34694004, 34700328, 37506699, 38413589, 16189514, 25416956, 31515488, 32296183]

Target: A6IZM3
Identifier: A6IZM3